Clusters of the STRING functional association network
Organism: Phaseolus vulgaris
Each line gives the genes, then the name.

V7BEN8_PHAVU, V7BU93_PHAVU, V7C3V8_PHAVU, V7CAI4_PHAVU, V7D1W0_PHAVU -> Mismatch repair complex
T2DNF1_PHAVU, V7B1U2_PHAVU, V7BVM2_PHAVU, V7CG35_PHAVU, V7CL73_PHAVU, V7CZM8_PHAVU, V7D0I8_PHAVU -> Mixed, incl. Ribosomal protein L13e, and Ribosomal protein L21e
V7B907_PHAVU, V7BCT4_PHAVU, V7BHN9_PHAVU, V7BJZ8_PHAVU, V7CIH6_PHAVU -> Mitochondrial DNA repair, and DNA mismatch repair Msh2-type
V7B7E1_PHAVU, V7BE99_PHAVU, V7BGZ9_PHAVU, V7CAZ8_PHAVU, V7D2I6_PHAVU -> DNA rewinding, and SNF2 domain-containing protein CLSY/DRD1
V7BAE6_PHAVU, V7CBN2_PHAVU, V7CJ69_PHAVU, V7CVJ8_PHAVU, V7CXQ2_PHAVU -> DNA replication factor A complex, and Replication factor A protein 3
KAP-2, V7AD46_PHAVU, V7ADQ1_PHAVU, NTH1, V7AFT3_PHAVU, V7AHZ4_PHAVU, V7AK14_PHAVU, V7AM03_PHAVU, V7AN91_PHAVU, V7ANQ4_PHAVU, V7ANW1_PHAVU, V7AV26_PHAVU, V7AXD3_PHAVU, V7AYY2_PHAVU, V7B061_PHAVU, V7B5U7_PHAVU, V7B9U0_PHAVU, V7BC94_PHAVU, V7BER5_PHAVU, V7BJI7_PHAVU, V7BKI4_PHAVU, V7BM40_PHAVU, V7BMU5_PHAVU, V7BNJ7_PHAVU, V7BSC9_PHAVU, V7BUY4_PHAVU, V7C073_PHAVU, V7C1J4_PHAVU, V7C2Z2_PHAVU, V7C379_PHAVU, V7C5V6_PHAVU, V7CEY2_PHAVU, V7CFS8_PHAVU, V7CFX8_PHAVU, V7CI20_PHAVU, V7CI77_PHAVU, V7CIK9_PHAVU, V7CWT7_PHAVU, V7CY81_PHAVU, V7CYP7_PHAVU -> Mixed, incl. DNA-(apurinic or apyrimidinic site) endonuclease activity, and POLB-Dependent Long Patch Base Excision Repair
KAP-2, V7AD46_PHAVU, V7ADQ1_PHAVU, NTH1, V7AHZ4_PHAVU, V7AK14_PHAVU, V7AM03_PHAVU, V7AN91_PHAVU, V7ANQ4_PHAVU, V7ANW1_PHAVU, V7AV26_PHAVU, V7AXD3_PHAVU, V7AYY2_PHAVU, V7B061_PHAVU, V7B5U7_PHAVU, V7B9U0_PHAVU, V7BER5_PHAVU, V7BKI4_PHAVU, V7BM40_PHAVU, V7BNJ7_PHAVU, V7BSC9_PHAVU, V7BUY4_PHAVU, V7C073_PHAVU, V7C1J4_PHAVU, V7C2Z2_PHAVU, V7C379_PHAVU, V7C5V6_PHAVU, V7CEY2_PHAVU, V7CFS8_PHAVU, V7CI20_PHAVU, V7CIK9_PHAVU, V7CWT7_PHAVU, V7CY81_PHAVU -> Mixed, incl. DNA-(apurinic or apyrimidinic site) endonuclease activity, and Double-strand break repair via nonhomologous end joining
KAP-2, V7ADQ1_PHAVU, NTH1, V7AHZ4_PHAVU, V7AK14_PHAVU, V7AN91_PHAVU, V7ANQ4_PHAVU, V7ANW1_PHAVU, V7AV26_PHAVU, V7AXD3_PHAVU, V7AYY2_PHAVU, V7B061_PHAVU, V7B5U7_PHAVU, V7B9U0_PHAVU, V7BER5_PHAVU, V7BKI4_PHAVU, V7BNJ7_PHAVU, V7BSC9_PHAVU, V7BUY4_PHAVU, V7C073_PHAVU, V7C2Z2_PHAVU, V7C379_PHAVU, V7C5V6_PHAVU, V7CEY2_PHAVU, V7CFS8_PHAVU, V7CWT7_PHAVU, V7CY81_PHAVU -> Mixed, incl. DNA-(apurinic or apyrimidinic site) endonuclease activity, and Double-strand break repair via nonhomologous end joining
KAP-2, V7AHZ4_PHAVU, V7AN91_PHAVU, V7AYY2_PHAVU, V7B061_PHAVU, V7B5U7_PHAVU, V7B9U0_PHAVU, V7BER5_PHAVU, V7BSC9_PHAVU, V7BUY4_PHAVU, V7C073_PHAVU, V7C2Z2_PHAVU, V7C379_PHAVU, V7CEY2_PHAVU -> Double-strand break repair via nonhomologous end joining, and APEX1-Independent Resolution of AP Sites via the Single Nucleotide Replacement Pathway
V7AHZ4_PHAVU, V7AN91_PHAVU, V7BSC9_PHAVU, V7BUY4_PHAVU, V7C073_PHAVU, V7C2Z2_PHAVU -> APEX1-Independent Resolution of AP Sites via the Single Nucleotide Replacement Pathway, and DNA ligase activity
KAP-2, V7AYY2_PHAVU, V7B061_PHAVU, V7B9U0_PHAVU, V7BER5_PHAVU -> Non-homologous end-joining
V7ADQ1_PHAVU, NTH1, V7ANQ4_PHAVU, V7AXD3_PHAVU, V7BKI4_PHAVU, V7BNJ7_PHAVU, V7CFS8_PHAVU -> AP endonuclease 1, and Base-excision repair, AP site formation
V7AFT3_PHAVU, V7BJI7_PHAVU, V7BMU5_PHAVU, V7CFX8_PHAVU, V7CYP7_PHAVU -> POLB-Dependent Long Patch Base Excision Repair
V7B8L2_PHAVU, V7B940_PHAVU, V7BXX3_PHAVU, NTH1-2, V7CB62_PHAVU -> Endonuclease III, and MutM-like, N-terminal
V7ANN1_PHAVU, V7AQ15_PHAVU, V7AZH2_PHAVU, V7CEC1_PHAVU, V7CJX5_PHAVU -> Replication protein A OB domain, and Expansin
V7B235_PHAVU, V7B3I8_PHAVU, V7B516_PHAVU, V7BUS5_PHAVU, V7BUZ4_PHAVU, V7C4E4_PHAVU, V7C535_PHAVU, V7C9H8_PHAVU, V7CAJ9_PHAVU, V7CL90_PHAVU, V7CUS3_PHAVU, V7CVC4_PHAVU, V7CZA1_PHAVU -> Mixed, incl. DNA topoisomerase type II (double strand cut, ATP-hydrolyzing) activity, and Pentapeptide repeat
V7B3I8_PHAVU, V7BUS5_PHAVU, V7C535_PHAVU, V7C9H8_PHAVU, V7CVC4_PHAVU, V7CZA1_PHAVU -> Mixed, incl. DNA topoisomerase, type IIA-like domain superfamily, and Pentapeptide repeat
V7B7E5_PHAVU, V7BJP7_PHAVU, V7BS17_PHAVU, V7CL69_PHAVU, V7CY37_PHAVU -> Mixed, incl. Ribosomal protein L21e, and Ribosomal protein L35A
V7B235_PHAVU, V7B516_PHAVU, V7BUZ4_PHAVU, V7CAJ9_PHAVU, V7CUS3_PHAVU -> Mixed, incl. Single-strand binding protein family, and HNH nuclease
V7AD12_PHAVU, V7ADP6_PHAVU, V7AH10_PHAVU, V7ATG6_PHAVU, V7ATP3_PHAVU, V7AUB0_PHAVU, V7AUT2_PHAVU, V7AXI5_PHAVU, V7B098_PHAVU, V7B2C5_PHAVU, V7B3C5_PHAVU, V7B859_PHAVU, V7B8J4_PHAVU, V7B995_PHAVU, V7BAU7_PHAVU, V7BBA4_PHAVU, V7BCK8_PHAVU, V7BD34_PHAVU, V7BFA6_PHAVU, V7BG72_PHAVU, V7BGD6_PHAVU, V7BJH9_PHAVU, V7BM16_PHAVU, V7BNM0_PHAVU, V7BQ52_PHAVU, V7BST2_PHAVU, V7BV18_PHAVU, V7BWL5_PHAVU, V7BWR8_PHAVU, V7BX49_PHAVU, V7BZI6_PHAVU, V7C4H5_PHAVU, V7CNT3_PHAVU, V7CP68_PHAVU, V7CPL5_PHAVU, V7CSR1_PHAVU, V7CTF5_PHAVU, V7CUB1_PHAVU, V7CW22_PHAVU, V7CXS2_PHAVU, V7D0C2_PHAVU, V7D2C6_PHAVU -> Mitotic Telophase/Cytokinesis, and Smc5-Smc6 complex
V7ATG6_PHAVU, V7ATP3_PHAVU, V7AUB0_PHAVU, V7AUT2_PHAVU, V7AXI5_PHAVU, V7B098_PHAVU, V7B2C5_PHAVU, V7B859_PHAVU, V7B995_PHAVU, V7BAU7_PHAVU, V7BBA4_PHAVU, V7BFA6_PHAVU, V7BG72_PHAVU, V7BGD6_PHAVU, V7BJH9_PHAVU, V7BNM0_PHAVU, V7BQ52_PHAVU, V7BST2_PHAVU, V7BV18_PHAVU, V7BZI6_PHAVU, V7CPL5_PHAVU, V7CUB1_PHAVU, V7CXS2_PHAVU, V7D0C2_PHAVU -> Mitotic Telophase/Cytokinesis
V7B098_PHAVU, V7B2C5_PHAVU, V7B859_PHAVU, V7B995_PHAVU, V7BAU7_PHAVU, V7BBA4_PHAVU, V7BG72_PHAVU, V7BGD6_PHAVU, V7BJH9_PHAVU, V7BNM0_PHAVU, V7BQ52_PHAVU, V7BST2_PHAVU, V7BV18_PHAVU, V7BZI6_PHAVU, V7CUB1_PHAVU, V7CXS2_PHAVU, V7D0C2_PHAVU -> Mitotic Telophase/Cytokinesis
V7B098_PHAVU, V7B2C5_PHAVU, V7BAU7_PHAVU, V7BBA4_PHAVU, V7BG72_PHAVU, V7BGD6_PHAVU, V7BNM0_PHAVU, V7BQ52_PHAVU, V7BST2_PHAVU, V7BZI6_PHAVU, V7CUB1_PHAVU, V7D0C2_PHAVU -> Cohesin complex, and SMC loading complex
V7B098_PHAVU, V7B2C5_PHAVU, V7BG72_PHAVU, V7BGD6_PHAVU, V7BZI6_PHAVU -> Smc1, ATP-binding cassette domain, and Replication-born double-strand break repair via sister chromatid exchange
V7AD12_PHAVU, V7ADP6_PHAVU, V7AH10_PHAVU, V7B3C5_PHAVU, V7B8J4_PHAVU, V7BCK8_PHAVU, V7BM16_PHAVU, V7BWL5_PHAVU, V7BWR8_PHAVU, V7CP68_PHAVU, V7CSR1_PHAVU, V7CTF5_PHAVU, V7CW22_PHAVU -> Smc5-Smc6 complex, and Negative regulation of transcription by RNA polymerase II
V7AD12_PHAVU, V7AH10_PHAVU, V7BCK8_PHAVU, V7BM16_PHAVU, V7BWL5_PHAVU, V7BWR8_PHAVU, V7CP68_PHAVU, V7CW22_PHAVU -> Smc5-Smc6 complex
V7AKC8_PHAVU, V7AP34_PHAVU, V7ASS2_PHAVU, V7AW30_PHAVU, V7AWI2_PHAVU, V7AX59_PHAVU, V7BD50_PHAVU, TOP6A, V7BLG2_PHAVU, V7BX02_PHAVU, TOP6B, V7C2A4_PHAVU, V7C2P4_PHAVU, V7C6M0_PHAVU, V7CA31_PHAVU, V7CD94_PHAVU, V7CDY5_PHAVU, V7CJ97_PHAVU, V7CJQ8_PHAVU, V7CNM9_PHAVU, V7CUE8_PHAVU, V7D061_PHAVU, V7D066_PHAVU -> Mixed, incl. Homologous chromosome pairing at meiosis, and Meiotic DNA double-strand break formation
V7AP34_PHAVU, V7AWI2_PHAVU, V7BD50_PHAVU, V7BLG2_PHAVU, V7BX02_PHAVU, V7C6M0_PHAVU, V7CA31_PHAVU, V7CD94_PHAVU, V7CJ97_PHAVU, V7CJQ8_PHAVU, V7CNM9_PHAVU, V7D061_PHAVU, V7D066_PHAVU -> Meiotic DNA double-strand break formation, and Leucine zipper with capping helix domain
V7AP34_PHAVU, V7BD50_PHAVU, V7BLG2_PHAVU, V7CJ97_PHAVU, V7CNM9_PHAVU -> Meiotic DNA double-strand break formation
V7AKC8_PHAVU, V7AW30_PHAVU, V7C2A4_PHAVU, V7C2P4_PHAVU, V7CDY5_PHAVU -> FANCM-MHF complex, and Negative regulation of meiotic nuclear division
V7AFD5_PHAVU, V7AGX3_PHAVU, V7AHB8_PHAVU, V7AK93_PHAVU, V7AMR9_PHAVU, V7AQQ9_PHAVU, V7B0C4_PHAVU, V7B6H8_PHAVU, V7B6R3_PHAVU, V7B935_PHAVU, V7BA64_PHAVU, V7BCX0_PHAVU, V7BED9_PHAVU, V7BF59_PHAVU, V7BGN4_PHAVU, V7BK88_PHAVU, V7BTH8_PHAVU, V7BU34_PHAVU, V7BYQ4_PHAVU, V7BZX4_PHAVU, V7C0L9_PHAVU, V7C0Z4_PHAVU, V7C251_PHAVU, V7C259_PHAVU, V7C588_PHAVU, V7C772_PHAVU, V7C8T8_PHAVU, V7C974_PHAVU, V7CCX6_PHAVU, V7CE57_PHAVU, V7CI41_PHAVU, V7CIF2_PHAVU, V7CLJ1_PHAVU, V7CM62_PHAVU, V7CM95_PHAVU, V7CMF6_PHAVU, V7CUC8_PHAVU, V7CV82_PHAVU, V7CVH9_PHAVU, V7CVQ8_PHAVU, V7CX25_PHAVU, V7CX66_PHAVU, V7CXE5_PHAVU, V7CZ60_PHAVU, V7CZZ2_PHAVU, V7D1C8_PHAVU, V7D1K8_PHAVU, V7D1M1_PHAVU -> Anaphase-promoting complex-dependent catabolic process, and Spindle checkpoint signaling
V7AFD5_PHAVU, V7AGX3_PHAVU, V7AHB8_PHAVU, V7AK93_PHAVU, V7AQQ9_PHAVU, V7B0C4_PHAVU, V7B6H8_PHAVU, V7BA64_PHAVU, V7BCX0_PHAVU, V7BED9_PHAVU, V7BF59_PHAVU, V7BGN4_PHAVU, V7BK88_PHAVU, V7BTH8_PHAVU, V7BU34_PHAVU, V7BYQ4_PHAVU, V7BZX4_PHAVU, V7C0L9_PHAVU, V7C0Z4_PHAVU, V7C251_PHAVU, V7C259_PHAVU, V7C772_PHAVU, V7C8T8_PHAVU, V7C974_PHAVU, V7CCX6_PHAVU, V7CE57_PHAVU, V7CI41_PHAVU, V7CIF2_PHAVU, V7CLJ1_PHAVU, V7CM62_PHAVU, V7CM95_PHAVU, V7CMF6_PHAVU, V7CVH9_PHAVU, V7CVQ8_PHAVU, V7CX25_PHAVU, V7CX66_PHAVU, V7CZ60_PHAVU, V7CZZ2_PHAVU, V7D1C8_PHAVU, V7D1K8_PHAVU, V7D1M1_PHAVU -> Anaphase-promoting complex-dependent catabolic process, and Spindle checkpoint signaling
V7AFD5_PHAVU, V7AGX3_PHAVU, V7AHB8_PHAVU, V7AK93_PHAVU, V7B0C4_PHAVU, V7B6H8_PHAVU, V7BA64_PHAVU, V7BCX0_PHAVU, V7BED9_PHAVU, V7BF59_PHAVU, V7BGN4_PHAVU, V7BTH8_PHAVU, V7BU34_PHAVU, V7BYQ4_PHAVU, V7BZX4_PHAVU, V7C0Z4_PHAVU, V7C251_PHAVU, V7C259_PHAVU, V7C772_PHAVU, V7C974_PHAVU, V7CCX6_PHAVU, V7CE57_PHAVU, V7CI41_PHAVU, V7CLJ1_PHAVU, V7CM62_PHAVU, V7CM95_PHAVU, V7CMF6_PHAVU, V7CVH9_PHAVU, V7CX25_PHAVU, V7CX66_PHAVU, V7CZ60_PHAVU, V7CZZ2_PHAVU, V7D1C8_PHAVU, V7D1K8_PHAVU, V7D1M1_PHAVU -> Anaphase-promoting complex-dependent catabolic process, and Spindle checkpoint signaling
V7AFD5_PHAVU, V7AGX3_PHAVU, V7AHB8_PHAVU, V7AK93_PHAVU, V7B0C4_PHAVU, V7B6H8_PHAVU, V7BA64_PHAVU, V7BCX0_PHAVU, V7BED9_PHAVU, V7BGN4_PHAVU, V7BTH8_PHAVU, V7BU34_PHAVU, V7BYQ4_PHAVU, V7BZX4_PHAVU, V7C0Z4_PHAVU, V7C251_PHAVU, V7C259_PHAVU, V7CCX6_PHAVU, V7CI41_PHAVU, V7CLJ1_PHAVU, V7CM62_PHAVU, V7CM95_PHAVU, V7CVH9_PHAVU, V7CX25_PHAVU, V7CX66_PHAVU, V7D1C8_PHAVU, V7D1K8_PHAVU, V7D1M1_PHAVU -> Phosphorylation of the APC/C, and The WD repeat Cdc20/Fizzy family
V7AFD5_PHAVU, V7AGX3_PHAVU, V7AHB8_PHAVU, V7AK93_PHAVU, V7B0C4_PHAVU, V7B6H8_PHAVU, V7BA64_PHAVU, V7BCX0_PHAVU, V7BED9_PHAVU, V7BGN4_PHAVU, V7BTH8_PHAVU, V7BU34_PHAVU, V7BZX4_PHAVU, V7C0Z4_PHAVU, V7C251_PHAVU, V7C259_PHAVU, V7CCX6_PHAVU, V7CM62_PHAVU, V7CM95_PHAVU, V7CX25_PHAVU, V7CX66_PHAVU, V7D1K8_PHAVU, V7D1M1_PHAVU -> Phosphorylation of the APC/C, and Mad3/Bub1 homology region 1
V7AFD5_PHAVU, V7AGX3_PHAVU, V7AHB8_PHAVU, V7AK93_PHAVU, V7B6H8_PHAVU, V7BA64_PHAVU, V7BCX0_PHAVU, V7BED9_PHAVU, V7BGN4_PHAVU, V7BTH8_PHAVU, V7BU34_PHAVU, V7CCX6_PHAVU, V7CM62_PHAVU, V7CM95_PHAVU, V7CX25_PHAVU, V7CX66_PHAVU, V7D1M1_PHAVU -> Phosphorylation of the APC/C
V7AK93_PHAVU, V7BA64_PHAVU, V7BED9_PHAVU, V7BTH8_PHAVU, V7BU34_PHAVU, V7CCX6_PHAVU, V7CM62_PHAVU, V7CM95_PHAVU, V7CX25_PHAVU, V7CX66_PHAVU, V7D1M1_PHAVU -> Phosphorylation of the APC/C
V7AK93_PHAVU, V7BA64_PHAVU, V7BTH8_PHAVU, V7CCX6_PHAVU, V7CM95_PHAVU, V7D1M1_PHAVU -> Protein K11-linked ubiquitination, and Anaphase-promoting complex, cyclosome, subunit 3
V7BF59_PHAVU, V7C772_PHAVU, V7C974_PHAVU, V7CE57_PHAVU, V7CMF6_PHAVU, V7CZ60_PHAVU, V7CZZ2_PHAVU -> Spindle checkpoint signaling, and The WD repeat Cdc20/Fizzy family
V7AFM1_PHAVU, V7AJJ5_PHAVU, V7AJT3_PHAVU, V7AMF5_PHAVU, V7APX7_PHAVU, V7AT27_PHAVU, V7ATU9_PHAVU, V7AV33_PHAVU, V7AVG8_PHAVU, V7AVT8_PHAVU, V7AWD5_PHAVU, V7B3B8_PHAVU, V7B6I0_PHAVU, V7B953_PHAVU, V7BJD0_PHAVU, V7BN84_PHAVU, V7C4W4_PHAVU, V7CKP5_PHAVU, V7CR33_PHAVU, V7CRY1_PHAVU, V7CYR5_PHAVU, V7D0L1_PHAVU, V7D0N8_PHAVU, V7D0U0_PHAVU -> Mixed, incl. Cyclin A/B-like, and Cyclin binding
